Amino acid metabolism > biosynthesis > aspartate family > aspartate-derived amino acids > methionine > salvage pathway > methylthioribose-1-phosphate isomerase (MTI)
Actinidia chinensis, MapMan bin assignment (PLAZA 5.0)

Identifier: 4.1.2.2.6.4.3
Parent bin: Amino acid metabolism > biosynthesis > aspartate family > aspartate-derived amino acids > methionine > salvage pathway

Genes assigned to this bin (1):
- Actinidia30232
